A KEGG organism pathway
Organism: Iocasia frigidifontis (Prokaryotes > Bacteria > Clostridia > Iocasia)
Derived from the reference map by orthology, which does not show that the pathway is active here.

Reaction sequence 1:
1. D-Glucose 1-phosphate => dTDP-glucose. dTTP + D-Glucose 1-phosphate <=> Diphosphate + dTDP-glucose (R02328, EC 2.7.7.24). Catalysed by glucose-1-phosphate thymidylyltransferase: GM661_16790.
2. dTDP-glucose => dTDP-4-oxo-6-deoxy-D-glucose. dTDP-glucose <=> dTDP-4-oxo-6-deoxy-D-glucose + H2O (R06513, EC 4.2.1.46). Catalysed by dTDP-glucose 4,6-dehydratase: rfbB (GM661_17580).
3. dTDP-4-oxo-6-deoxy-D-glucose <=> dTDP-4-dehydro-beta-L-rhamnose (R06514, EC 5.1.3.13). Catalysed by dTDP-4-dehydrorhamnose 3,5-epimerase: GM661_17585.
4. dTDP-4-dehydro-beta-L-rhamnose => dTDP-L-rhamnose. dTDP-L-rhamnose + NADP+ <=> dTDP-4-dehydro-beta-L-rhamnose + NADPH + H+ (R02777, EC 1.1.1.133). Catalysed by dTDP-4-dehydrorhamnose reductase: rfbD (GM661_02435), GM661_06665.

Reaction sequence 2:
1. D-Fructose 6-phosphate => D-Mannose 6-phosphate. D-Mannose 6-phosphate <=> D-Fructose 6-phosphate (R00772, EC 5.3.1.8). Catalysed by mannose-6-phosphate isomerase: GM661_16055.
2. D-Mannose 6-phosphate <=> D-Mannose 1-phosphate (R01818, EC 5.4.2.8). Catalysed by mannose-1-phosphate guanylyltransferase / phosphomannomutase: GM661_03150.
3. D-Mannose 1-phosphate <=> GDP-mannose. GTP + D-Mannose 1-phosphate <=> Diphosphate + GDP-mannose (R00885, EC 2.7.7.13). Catalysed by mannose-1-phosphate guanylyltransferase: GM661_06715, GM661_17760.
4. GDP-mannose => GDP-4-dehydro-6-deoxy-D-mannose. GDP-mannose <=> GDP-4-dehydro-6-deoxy-D-mannose + H2O (R00888, EC 4.2.1.47). Catalysed by GDPmannose 4,6-dehydratase: gmd (GM661_06825).
5. GDP-4-dehydro-6-deoxy-D-mannose => GDP-4-amino-4,6-dideoxy-alpha-D-mannose. GDP-4-amino-4,6-dideoxy-alpha-D-mannose + 2-Oxoglutarate <=> GDP-4-dehydro-6-deoxy-D-mannose + L-Glutamate (R10460, EC 2.6.1.102). Catalysed by perosamine synthetase: GM661_06770.

Reaction sequence 3 (genes listed for only part of it):
1. UDP-N-acetyl-alpha-D-glucosamine => UDP-N-acetyl-2-amino-2-deoxy-D-glucuronate. UDP-N-acetyl-alpha-D-glucosamine + 2 NAD+ + H2O <=> UDP-N-acetyl-2-amino-2-deoxy-D-glucuronate + 2 NADH + 2 H+ (R00421, EC 1.1.1.136). Catalysed by UDP-N-acetyl-D-glucosamine/UDP-N-acetyl-D-galactosamine dehydrogenase: GM661_06700.
2. UDP-N-acetyl-2-amino-2-deoxy-D-glucuronate <=> UDP-N-acetyl-D-galactosaminuronic acid. Reaction R08706. No gene is listed for this step.
3. From the substrate of step 1: UDP-N-acetyl-alpha-D-glucosamine => UDP-N-acetyl-D-galactosamine. Reaction R00418. No gene is listed for this step.
4. UDP-N-acetyl-D-galactosamine => UDP-N-acetyl-D-galactosaminuronic acid. UDP-N-acetyl-D-galactosamine + 2 NAD+ + H2O <=> UDP-N-acetyl-D-galactosaminuronic acid + 2 NADH + 2 H+ (R06894, EC 1.1.1.-). Catalysed by UDP-N-acetyl-D-glucosamine/UDP-N-acetyl-D-galactosamine dehydrogenase: GM661_06700.

Further reactions:
  UDP-N-acetyl-alpha-D-glucosamine => UDP-2-acetamido-2,6-dideoxy-beta-L-arabino-hexos-4-ulose. UDP-N-acetyl-alpha-D-glucosamine <=> UDP-2-acetamido-2,6-dideoxy-beta-L-arabino-hexos-4-ulose + H2O (R09697, EC 4.2.1.115). Catalysed by UDP-N-acetylglucosamine 4,6-dehydratase: pseB (GM661_02575), GM661_06660.
  5-N-Acetyl-7-N-(D-alanyl)-legionaminic acid => CMP-5-N-acetyl-7-N-(D-alanyl)-legionaminic acid. 5-N-Acetyl-7-N-(D-alanyl)-legionaminic acid + CTP <=> CMP-5-N-acetyl-7-N-(D-alanyl)-legionaminic acid + Diphosphate (R12562, EC 2.7.7.-). Catalysed by 5-N-acetyl-7-N-(D-alanyl)-legionaminic acid cytidylyltransferase: GM661_06785.
  UDP-glucose => UDP-glucuronate. UDP-glucose + H2O + 2 NAD+ <=> UDP-glucuronate + 2 NADH + 2 H+ (R00286, EC 1.1.1.22). Catalysed by UDPglucose 6-dehydrogenase: GM661_17720.
  dTDP-4-oxo-6-deoxy-D-glucose => dTDP-4-amino-4,6-dideoxy-D-galactose. dTDP-4-amino-4,6-dideoxy-D-galactose + 2-Oxoglutarate <=> dTDP-4-oxo-6-deoxy-D-glucose + L-Glutamate (R04438, EC 2.6.1.59). Catalysed by dTDP-4-amino-4,6-dideoxygalactose transaminase: rffA (GM661_13745).
  GDP-4-dehydro-6-deoxy-D-mannose => GDP-4-dehydro-3,6-dideoxy-alpha-D-mannose. GDP-4-dehydro-6-deoxy-D-mannose + L-Glutamate <=> GDP-4-dehydro-3,6-dideoxy-alpha-D-mannose + 2-Oxoglutarate + Ammonia (R11409, EC 4.2.1.168). Catalysed by GDP-4-dehydro-6-deoxy-alpha-D-mannose 3-dehydratase: GM661_06815.
  GDP-4-dehydro-6-deoxy-D-mannose => GDP-L-fucose. GDP-L-fucose + NADP+ <=> GDP-4-dehydro-6-deoxy-D-mannose + NADPH + H+ (R05692, EC 1.1.1.271). Catalysed by GDP-L-fucose synthase: GM661_06820.
  UDP-N-acetyl-alpha-D-glucosamine <=> UDP-N-acetyl-D-mannosamine (R00420, EC 5.1.3.14). Catalysed by UDP-N-acetylglucosamine 2-epimerase (non-hydrolysing): GM661_06670, GM661_17690.
  D-Glucose 1-phosphate <=> UDP-glucose. UTP + D-Glucose 1-phosphate <=> Diphosphate + UDP-glucose (R00289, EC 2.7.7.9). Catalysed by UTP--glucose-1-phosphate uridylyltransferase: galU (GM661_02425).
  N-Acetyl-alpha-D-glucosamine 1-phosphate => UDP-N-acetyl-alpha-D-glucosamine. UTP + N-Acetyl-alpha-D-glucosamine 1-phosphate <=> Diphosphate + UDP-N-acetyl-alpha-D-glucosamine (R00416, EC 2.7.7.23). Catalysed by bifunctional UDP-N-acetylglucosamine pyrophosphorylase / glucosamine-1-phosphate N-acetyltransferase: glmU (GM661_16535).

Other genes on the map:
  galE (GM661_04765): UDP-glucose 4-epimerase GalE [K01784; EC 5.1.3.2]
  GM661_17765: NAD-dependent epimerase/dehydratase family protein [K01784; EC 5.1.3.2]

This pathway is O-Antigen nucleotide sugar biosynthesis - Iocasia frigidifontis.
KEGG pathway ifn00541
Class: Metabolism > Glycan biosynthesis and metabolism

Modules complete in this genome:
  dTDP-L-Rha biosynthesis, Glc-1P => dTDP-L-Rha (M00793)
  GDP-L-Fuc biosynthesis, GDP-Man => GDP-L-Fuc (M01016)
  GDP-D-Rha4N biosynthesis, Fru-6P => GDP-D-Rha4N (M01006)
